Protein modification > phosphorylation > CMGC protein kinase superfamily > CDK protein kinase families > protein kinase (CDKD/CDK7)
Miscanthus sinensis, MapMan bin assignment (PLAZA 5.0)

Identifier: 18.4.3.1.4
Parent bin: Protein modification > phosphorylation > CMGC protein kinase superfamily > CDK protein kinase families

Genes assigned to this bin (2):
- Misin16G130000
- Misin17G130200
